# Multi-process regulation > Programmed Cell Death (PCD) system > PCD suppressor (BI-1)

Organism: Solanum lycopersicum
Source: MapMan bin assignment (PLAZA 5.0)

Genes assigned to this bin (2):
- LOC104648907 (bax inhibitor 1-like)
- BI-1 (Bax inhibitor)

Identifier: 27.2.3
Parent bin: Multi-process regulation > Programmed Cell Death (PCD) system
